Fatty acid beta-oxidation in Halobacterium salinarum NRC-1

Class: Lipid metabolism. Proteins placed by automatic annotation (unreviewed entries).

Other members. Genes: hbd2 (VNG_1313G, Q9HQ61)
